Eubacterium callanderi DSM 2593

Carbohydrate-active enzymes of this genome, by CAZy family (locus or protein name [GenBank protein]).
Taxonomy ID: 53442
Lineage: cellular organisms; Bacteria; Bacillati; Bacillota; Clostridia; Eubacteriales; Eubacteriaceae; Eubacterium
Glycoside Hydrolases (GH) in 26 proteins; GlycosylTransferases (GT) in 35 proteins; Carbohydrate Esterases (CE) in 4 proteins; Carbohydrate-Binding Modules (CBM) in 8 proteins

GH3 (2): EUCA2A_36940 (NagZ) [WPK69506.1]; EUCA2A_08370 (BglB) [WPK66686.1]
GH4 (1): EUCA2A_09550 (MalH) [WPK66804.1]
GH13 (4): EUCA2A_12720 (ApU) [WPK67116.1]; EUCA2A_32010 (Tada_2) [WPK69026.1]; EUCA2A_18610 (Amys_2) [WPK67689.1]; EUCA2A_02060 (Amys_1) [WPK66082.1]
GH18 (3): EUCA2A_42520 [WPK70055.1]; EUCA2A_21550 [WPK67983.1]; EUCA2A_20650 [WPK67893.1]
GH23 (6): EUCA2A_18490 [WPK67677.1]; EUCA2A_12430 [WPK67090.1]; EUCA2A_40910 [WPK69901.1]; EUCA2A_24840 (fragment) [WPK68312.1]; EUCA2A_35910 [WPK69403.1]; EUCA2A_34910 [WPK69303.1]
GH25 (3): EUCA2A_21530 [WPK67981.1]; EUCA2A_37760 (Acm_2) [WPK69586.1]; EUCA2A_22960 (Acm_1) [WPK68124.1]
GH25+CBM50 (1): EUCA2A_20630 [WPK67891.1]
GH42 (1): EUCA2A_34220 (BgaB) [WPK69234.1]
GH77 (1): EUCA2A_14910 (MalQ) [WPK67329.1]
GHnc (1): EUCA2A_12910 [WPK67135.1]
GT2 (9): EUCA2A_02310 (CsbB) [WPK66107.1]; EUCA2A_12890 [WPK67133.1]; EUCA2A_12920 [WPK67136.1]; EUCA2A_12930 (WbbL) [WPK67137.1]; EUCA2A_13080 [WPK67152.1]; EUCA2A_19380 (Arnc_3) [WPK67766.1]; EUCA2A_12990 (Arnc_2) [WPK67143.1]; EUCA2A_12960 (Ppm1) [WPK67140.1]; EUCA2A_29040 (EpsH) [WPK68730.1]
GT2+GT2 (1): EUCA2A_12900 (Arnc_1) [WPK67134.1]
GT4 (10): EUCA2A_43360 (BshA) [WPK70139.1]; EUCA2A_31640 (PglA) [WPK68989.1]; EUCA2A_25210 (Msha_1) [WPK68349.1]; EUCA2A_30530 (EpsD) [WPK68879.1]; EUCA2A_43320 (Msha_2) [WPK70135.1]; EUCA2A_25220 [WPK68350.1]; EUCA2A_13150 (Mgta_2) [WPK67159.1]; EUCA2A_25250 (Epsf_2) [WPK68353.1]; EUCA2A_43270 (GtfA) [WPK70130.1]; EUCA2A_43260 (PglH) [WPK70129.1]
GT5 (1): EUCA2A_12730 (GlgA) [WPK67117.1]
GT28 (3): EUCA2A_14200 (Ugtp_1) [WPK67258.1]; EUCA2A_30150 (MurG) [WPK68841.1]; EUCA2A_25990 (Ugtp_2) [WPK68427.1]
GT35 (2): EUCA2A_09460 (Glgp_1) [WPK66795.1]; EUCA2A_12760 (Glgp_2) [WPK67120.1]
GT39 (1): EUCA2A_28300 [WPK68657.1]
GT51 (2): EUCA2A_31410 (Mtga_1) [WPK68966.1]; EUCA2A_15690 (PbpF) [WPK67406.1]
GT119 (2): EUCA2A_22340 (Ftsw_1) [WPK68062.1]; EUCA2A_30160 (Ftsw_2) [WPK68842.1]
GT121 (1): EUCA2A_38530 [WPK69663.1]
GT134 (1): EUCA2A_25260 [WPK68354.1]
GTnc (2): EUCA2A_43280 [WPK70131.1]; EUCA2A_31610 [WPK68986.1]
CE4 (2): EUCA2A_05300 [WPK66402.1]; EUCA2A_01380 [WPK66018.1]
CE9 (1): EUCA2A_43080 (NagA) [WPK70111.1]
CEnc (1): EUCA2A_39310 [WPK69741.1]
CBM13 (2): EUCA2A_29500 [WPK68776.1]; EUCA2A_35770 [WPK69389.1]
CBM48+GH13 (3): EUCA2A_05030 (Glgb_1) [WPK66376.1]; EUCA2A_12770 (Glgb_3) [WPK67121.1]; EUCA2A_11980 (Glgb_2) [WPK67045.1]
CBM54 (2): EUCA2A_00900 [WPK65970.1]; EUCA2A_39100 [WPK69720.1]